MRPL41: predicted functional interactions
Reactome functional interaction network. Organism: Homo sapiens.

- MRPL41 has a predicted functional interaction (classifier score) with C1QBP (0.89), METTL17 (0.92), MTG1 (0.91), MTRF1 (0.90), MTRFR (0.89), NOA1 (0.88), RPL10 (0.93), RPL19 (0.93), RPL35 (0.91), RPS8 (0.93).